Isopentenyl diphosphate biosynthesis via DXP pathway in Oryza brachyantha

Class: Isoprenoid biosynthesis. Proteins placed by automatic annotation (unreviewed entries).

Sub-pathway: isopentenyl diphosphate from 1-deoxy-D-xylulose 5-phosphate
Step 1 of 6: 1-deoxy-D-xylulose-5-phosphate reductoisomerase (EC 1.1.1.267). Genes: LOC102707716 (J3KVN9)
  2-C-methyl-D-erythritol 4-phosphate + NADP(+) = 1-deoxy-D-xylulose 5-phosphate + NADPH + H(+) [RHEA:13717]
Step 4 of 6: 2-C-methyl-D-erythritol 2,4-cyclodiphosphate synthase (EC 4.6.1.12). Genes: OB02G35230 (J3LFV6)
  4-CDP-2-C-methyl-D-erythritol 2-phosphate = 2-C-methyl-D-erythritol 2,4-cyclic diphosphate + CMP [RHEA:23864]

Not placed at a step:
Other members. Genes: OB01G48560 (J3L6K0)
